One subsystem of 16bestgem Fistulifera solaris, a genome-scale metabolic model of Fistulifera solaris: 4 reactions and 16 genes.

1. cystathionine gamma-synthase
   O-succinyl-L-homoserine + L-cysteine <-> L-cystathionine + succinate + H+  (cytosol)
   Genes: (FisN_16Hh257 and FisN_16Lh257) or (FisN_13Lh359 and FisN_13Hh359) or (FisN_4Lh142 and FisN_16Hh257 and FisN_16Lh257 and FisN_4Hh142)

2. kynurenine---oxoglutarate transaminase / cysteine-S-conjugate beta-lyase / glutamine---phenylpyruvate transaminase
   L-cystathionine + H2O -> L-homocysteine + pyruvate + ammonium  (cytosol)
   Genes: (FisN_1Lh722 and FisN_1Hh722) or (FisN_34Lh035 and FisN_34Hh035) or (FisN_16Hh257 and FisN_16Lh257) or (FisN_4Lh142 and FisN_16Hh257 and FisN_16Lh257 and FisN_4Hh142) or (FisN_25Lh036 and FisN_25Hh036)

3. 5-methyltetrahydropteroyltriglutamate-- homocysteine methyltransferase
   5-methyltetrahydropteroyl tri-L-glutamate + L-homocysteine -> tetrahydropteroyl tri-L-glutamate + L-methionine  (cytosol)
   Genes: (FisN_15Hh298 and FisN_15Lh298) or (FisN_24Lh194 and FisN_24Hh194)

4. 5-methyltetrahydrofolate--homocysteine methyltransferase
   a 5-methyltetrahydrofolate + L-homocysteine -> L-methionine + a tetrahydrofolate  (cytosol)
   Genes: (FisN_24Lh194 and FisN_24Hh194) or (FisN_15Hh298 and FisN_15Lh298)

Subsystem: L-methionine biosynthesis I